MapMan bin: Redox homeostasis > thiol-based redox regulation > thioredoxin reductase activities > ferredoxin-dependent thioredoxin reductase (FTR) complex
Species: Marchantia polymorpha
Database: MapMan bin assignment (PLAZA 5.0)
Identifier: 10.4.1.2
Parent bin: Redox homeostasis > thiol-based redox regulation > thioredoxin reductase activities
Child terms with annotated genes: Redox homeostasis > thiol-based redox regulation > thioredoxin reductase activities > ferredoxin-dependent thioredoxin reductase (FTR) complex > subunit alpha (1); Redox homeostasis > thiol-based redox regulation > thioredoxin reductase activities > ferredoxin-dependent thioredoxin reductase (FTR) complex > subunit beta (1)

Redox homeostasis > thiol-based redox regulation > thioredoxin reductase activities > ferredoxin-dependent thioredoxin reductase (FTR) complex > subunit alpha (1):
- Mapoly0005s0050

Redox homeostasis > thiol-based redox regulation > thioredoxin reductase activities > ferredoxin-dependent thioredoxin reductase (FTR) complex > subunit beta (1):
- Mapoly0037s0068
